Mureine biosynthesis in Desulfosudis oleivorans Hxd3

Genome GCF_000018405.1 (Thermodesulfobacteriota); 11 of 11 orthologous groups present.

- MurA, UDP-N-acetylglucosamine enolpyruvyl transferase (COG0766; EC 2.5.1.7): DOLE_RS13090 (WP_012175967.1, 417 aa)
- MurB, UDP-N-acetylmuramate dehydrogenase (COG0812; 1.3.1.98): DOLE_RS14325 (WP_012176199.1, 313 aa)
- MurC, UDP-N-acetylmuramate-alanine ligase (COG0773; EC 6.3.2.8): DOLE_RS13345 (WP_012176016.1, 474 aa), DOLE_RS14330 (WP_012176200.1, 457 aa)
- MurD, UDP-N-acetylmuramoylalanine-D-glutamate ligase (COG0771; EC 6.3.2.9): DOLE_RS14345 (WP_012176203.1, 459 aa)
- MurE, UDP-N-acetylmuramyl tripeptide synthase (COG0769; EC 6.3.2.13): DOLE_RS14360 (WP_012176206.1, 529 aa)
- MurF, UDP-N-acetylmuramyl pentapeptide synthase (COG0770; EC 6.3.2.10): DOLE_RS14355 (WP_012176205.1, 472 aa)
- Rfe, UDP-N-acetylmuramyl pentapeptide phosphotransferase/UDP-N-acetylglucosamine-1-phosphate transferase (COG0472; EC 2.7.8.13): DOLE_RS06665 (WP_012174724.1, 334 aa), DOLE_RS14350 (WP_012176204.1, 359 aa)
- MurG, UDP-N-acetylglucosamine:LPS N-acetylglucosamine transferase (COG0707; EC 2.4.1.227): DOLE_RS14335 (WP_012176201.1, 385 aa)
- MurI, Glutamate racemase (COG0796; EC 5.1.1.3): DOLE_RS02730 (WP_012173967.1, 261 aa)
- DdlA, D-alanine-D-alanine ligase (COG1181; EC 6.3.2.4): DOLE_RS07335 (WP_012174846.1, 313 aa), DOLE_RS14135 (WP_012176163.1, 338 aa), DOLE_RS18510 (WP_208596975.1, 515 aa)
- Alr, Alanine racemase (COG0787; EC 5.1.1.1): DOLE_RS00285 (WP_012173486.1, 390 aa)
